Organism: Vibrio marinisediminis. Proteins placed by automatic annotation (unreviewed entries).

Sub-pathway: L-cysteine from L-serine
Step 1 of 2: serine O-acetyltransferase (EC 2.3.1.30). Genes: cysE (H2O73_10410, A0A7W2ITP4)
  L-serine + acetyl-CoA = O-acetyl-L-serine + CoA [RHEA:24560]
Step 2 of 2: cysteine synthase (EC 2.5.1.47). Genes: cysK (H2O73_13730, A0A7W2IUI7)
  O-acetyl-L-serine + hydrogen sulfide = L-cysteine + acetate [RHEA:14829]

Pathway: L-cysteine biosynthesis (amino-acid biosynthesis) in Vibrio marinisediminis.
